Carbohydrate-active enzymes of one genome, by CAZy family (locus or protein name [GenBank protein]).
Glycoside Hydrolases (GH) in 43 proteins; GlycosylTransferases (GT) in 45 proteins; Polysaccharide Lyases (PL) in 8 proteins; Carbohydrate Esterases (CE) in 2 proteins; Carbohydrate-Binding Modules (CBM) in 10 proteins

GH2 (1): ACOKFD_13715 [XQW37518.1]
GH3 (6): ACOKFD_14230 (fragment) [XQW37620.1]; ACOKFD_01255 [XQW38827.1]; ACOKFD_05685 [XQW39685.1]; ACOKFD_06330 (BglX) [XQW39809.1]; ACOKFD_01390 [XQW38854.1]; ACOKFD_14225 (fragment) [XQW37619.1]
GH5 (1): ACOKFD_14265 [XQW37627.1]
GH10 (1): ACOKFD_14235 [XQW37621.1]
GH13 (5): ACOKFD_04840 [XQW39518.1]; ACOKFD_00280 (fragment) [XQW38642.1]; ACOKFD_10120 [XQW36826.1]; ACOKFD_00275 (fragment) [XQW38641.1]; ACOKFD_11345 [XQW37067.1]
GH15 (1): ACOKFD_05230 [XQW39596.1]
GH16 (2): ACOKFD_02285 [XQW39028.1]; ACOKFD_01245 [XQW38825.1]
GH17 (2): ACOKFD_01280 [XQW38832.1]; ACOKFD_01260 [XQW38828.1]
GH20 (1): ACOKFD_06340 [XQW39811.1]
GH23 (1): ACOKFD_05090 [XQW39568.1]
GH23+CBM50+CBM50 (1): ACOKFD_12360 [XQW37254.1]
GH26 (1): ACOKFD_17840 [XQW38316.1]
GH28 (2): ACOKFD_13720 [XQW37519.1]; ACOKFD_13730 (fragment) [XQW37521.1]
GH29 (1): ACOKFD_08025 [XQW40138.1]
GH30 (1): ACOKFD_01265 [XQW38829.1]
GH31 (1): ACOKFD_00350 [XQW38656.1]
GH32 (1): ACOKFD_09730 [XQW36749.1]
GH37 (1): ACOKFD_02975 (TreF) [XQW39162.1]
GH43 (1): ACOKFD_08010 [XQW40135.1]
GH63 (1): ACOKFD_14355 [XQW37645.1]
GH65 (3): ACOKFD_01745 [XQW38923.1]; ACOKFD_10125 [XQW36827.1]; ACOKFD_00105 [XQW38608.1]
GH73+CBM50 (1): ACOKFD_09210 [XQW40363.1]
GH92 (1): ACOKFD_07940 [XQW40121.1]
GH109 (1): ACOKFD_18500 [XQW38444.1]
GH113 (1): ACOKFD_09780 [XQW36759.1]
GH171 (1): ACOKFD_08110 [XQW40154.1]
GHnc (1): ACOKFD_07960 [XQW40125.1]
GHnc+CBM108+CBMnc+CBMnc (1): ACOKFD_08015 [XQW40136.1]
GT2 (18): ACOKFD_09815 [XQW36766.1]; ACOKFD_13295 [XQW37438.1]; ACOKFD_06295 [XQW39802.1]; ACOKFD_12450 [XQW37272.1]; ACOKFD_06375 [XQW39818.1]; ACOKFD_10365 [XQW36873.1]; ACOKFD_16030 [XQW37972.1]; ACOKFD_08705 [XQW40271.1]; ACOKFD_06390 [XQW39821.1]; ACOKFD_04495 [XQW40432.1]; ACOKFD_09810 [XQW36765.1]; ACOKFD_15995 [XQW37965.1]; ACOKFD_02430 [XQW39056.1]; ACOKFD_16050 [XQW37976.1]; ACOKFD_03815 [XQW39325.1]; ACOKFD_09760 [XQW36755.1]; ACOKFD_05135 [XQW39577.1]; ACOKFD_10815 [XQW36962.1]
GT4 (9): ACOKFD_06380 [XQW39819.1]; ACOKFD_12460 [XQW37274.1]; ACOKFD_01460 [XQW38867.1]; ACOKFD_01395 (BshA) [XQW38855.1]; ACOKFD_06385 [XQW39820.1]; ACOKFD_16055 [XQW37977.1]; ACOKFD_12470 [XQW37276.1]; ACOKFD_07195 [XQW39975.1]; ACOKFD_01575 [XQW38890.1]
GT5 (2): ACOKFD_10870 (fragment) [XQW36973.1]; ACOKFD_08295 [XQW40190.1]
GT9 (1): ACOKFD_01875 [XQW38949.1]
GT19 (1): ACOKFD_09550 (LpxB) [XQW36714.1]
GT20 (1): ACOKFD_05235 [XQW39597.1]
GT28 (1): ACOKFD_17760 (MurG) [XQW38302.1]
GT30 (1): ACOKFD_16490 [XQW38059.1]
GT51 (2): ACOKFD_12860 [XQW37353.1]; ACOKFD_09305 (PbpC) [XQW40381.1]
GT119 (2): ACOKFD_17755 [XQW38301.1]; ACOKFD_09520 (RodA) [XQW36708.1]
GTnc (7): ACOKFD_12440 [XQW37270.1]; ACOKFD_02865 [XQW39140.1]; ACOKFD_10300 [XQW40450.1]; ACOKFD_16060 [XQW37978.1]; ACOKFD_16070 [XQW37980.1]; ACOKFD_02360 [XQW39043.1]; ACOKFD_01465 (fragment) [XQW38868.1]
PL1 (3): ACOKFD_15595 [XQW37890.1]; ACOKFD_01525 [XQW38880.1]; ACOKFD_01520 [XQW38879.1]
PL6 (1): ACOKFD_01150 [XQW38807.1]
PL7 (2): ACOKFD_01190 [XQW38815.1]; ACOKFD_01185 [XQW38814.1]
PL12 (1): ACOKFD_01155 [XQW38808.1]
PL17 (1): ACOKFD_01160 [XQW38809.1]
CE11 (1): ACOKFD_02660 [XQW39101.1]
CE14 (1): ACOKFD_02080 (Bshb1) [XQW38988.1]
CBM4+CBM4+CBM102 (1): ACOKFD_01250 [XQW38826.1]
CBM48+GH13 (1): ACOKFD_00345 (GlgB) [XQW38655.1]
CBM50 (1): ACOKFD_00400 [XQW38664.1]
CBM50+CBM50+CBM50+CBM50+CBM50 (1): ACOKFD_00120 [XQW38611.1]
CBM102+CBM102 (1): ACOKFD_14240 [XQW37622.1]

This is Flagellimonas sp. S174.